Organism: Lentilactobacillus curieae. Proteins placed by automatic annotation (unreviewed entries).

Member: glucose-6-phosphate isomerase (EC 5.3.1.9). Genes: pgi (PL11_000045, A0A1S6QFR2), pgi (PL11_001525, A0A1S6QGE0)
  alpha-D-glucose 6-phosphate = beta-D-fructose 6-phosphate [RHEA:11816]
Member: triose-phosphate isomerase (EC 5.3.1.1). Genes: tpiA (PL11_007995, A0A1S6QJR9)
  D-glyceraldehyde 3-phosphate = dihydroxyacetone phosphate [RHEA:18585]

Pathway: gluconeogenesis (carbohydrate biosynthesis) in Lentilactobacillus curieae.
